# Pantothenate and CoA biosynthesis - Vibrio spartinae
KEGG pathway vsr00770
Organism: Vibrio spartinae (Prokaryotes > Bacteria > other Gammaproteobacteria > Vibrio)
The steps and any description are KEGG's general ones. This genome's genes are matched to them by orthology.
Class: Metabolism > Metabolism of cofactors and vitamins

Coenzyme A biosynthesis, pantothenate => CoA (module M00120, complete in this genome)
1. Pantothenate => D-4'-Phosphopantothenate. ATP + Pantothenate <=> ADP + D-4'-Phosphopantothenate (R03018, EC 2.7.1.33). Catalysed by type I pantothenate kinase: coaA (Vspart_03112).
2. D-4'-Phosphopantothenate => (R)-4'-Phosphopantothenoyl-L-cysteine. CTP + D-4'-Phosphopantothenate + L-Cysteine <=> CMP + Diphosphate + (R)-4'-Phosphopantothenoyl-L-cysteine (R04231, EC 6.3.2.5). Catalysed by phosphopantothenoylcysteine decarboxylase / phosphopantothenate---cysteine ligase: coaBC (Vspart_00141).
3. (R)-4'-Phosphopantothenoyl-L-cysteine => Pantetheine 4'-phosphate. (R)-4'-Phosphopantothenoyl-L-cysteine <=> Pantetheine 4'-phosphate + CO2 (R03269, EC 4.1.1.36). Catalysed by phosphopantothenoylcysteine decarboxylase / phosphopantothenate---cysteine ligase: coaBC.
4. Pantetheine 4'-phosphate <=> Dephospho-CoA. ATP + Pantetheine 4'-phosphate <=> Diphosphate + Dephospho-CoA (R03035, EC 2.7.7.3). Catalysed by pantetheine-phosphate adenylyltransferase: coaD (Vspart_00148).
5. Dephospho-CoA => CoA. ATP + Dephospho-CoA <=> ADP + CoA (R00130, EC 2.7.1.24). Catalysed by dephospho-CoA kinase: coaE (Vspart_00546).

Pantothenate biosynthesis, valine/L-aspartate => pantothenate (module M00119, partly present)
1. L-Valine <=> 3-Methyl-2-oxobutanoic acid. L-Valine + 2-Oxoglutarate <=> 3-Methyl-2-oxobutanoic acid + L-Glutamate (R01214, EC 2.6.1.42). Catalysed by branched-chain amino acid aminotransferase: ilvE_1 (Vspart_00038), ilvE_2 (Vspart_04365).
2. 3-Methyl-2-oxobutanoic acid => 2-Dehydropantoate. 5,10-Methylenetetrahydrofolate + 3-Methyl-2-oxobutanoic acid + H2O <=> Tetrahydrofolate + 2-Dehydropantoate (R01226, EC 2.1.2.11). Catalysed by 3-methyl-2-oxobutanoate hydroxymethyltransferase: panB (Vspart_00583).
3. 2-Dehydropantoate <=> (R)-Pantoate. (R)-Pantoate + NADP+ <=> 2-Dehydropantoate + NADPH + H+ (R02472, EC 1.1.1.169). Catalysed by 2-dehydropantoate 2-reductase: panE (Vspart_02558).
4. New starting compound: L-Aspartate => beta-Alanine. L-Aspartate <=> beta-Alanine + CO2 (R00489, EC 4.1.1.11). Catalysed by aspartate 1-decarboxylase: ddc (Vspart_01481).
5. (R)-Pantoate + beta-Alanine => Pantothenate. ATP + (R)-Pantoate + beta-Alanine <=> AMP + Diphosphate + Pantothenate (R02473, EC 6.3.2.1). Catalysed by pantoate--beta-alanine ligase: panC (Vspart_00582).

Further reactions
* Pantetheine 4'-phosphate <=> Dephospho-CoA. Dephospho-CoA + H2O <=> Pantetheine 4'-phosphate + AMP (R03036, EC 3.6.1.9). Catalysed by nucleoside triphosphate diphosphatase: mazG (Vspart_00521).
* CoA + Apo-[acyl-carrier protein] => Acyl-carrier protein + Adenosine 3',5'-bisphosphate. CoA + Apo-[acyl-carrier protein] <=> Adenosine 3',5'-bisphosphate + Acyl-carrier protein (R01625, EC 2.7.8.7, 2.7.8.-). Catalysed by holo-[acyl-carrier protein] synthase: acpS (Vspart_00517); enterobactin synthetase component D / holo-[acyl-carrier protein] synthase: Vspart_03262; 4'-phosphopantetheinyl transferase: pigL (Vspart_01690), sfp (Vspart_02292), Vspart_04312.
* Acyl-carrier protein => Pantetheine 4'-phosphate + Apo-[acyl-carrier protein]. Acyl-carrier protein + H2O <=> Pantetheine 4'-phosphate + Apo-[acyl-carrier protein] (R01623, EC 3.1.4.14). Catalysed by acyl carrier protein phosphodiesterase: acpH (Vspart_03679).
* Pyruvate => (S)-2-Acetolactate. (S)-2-Acetolactate + CO2 <=> 2 Pyruvate (R00226, EC 2.2.1.6). Catalysed by acetolactate synthase I/II/III large subunit: ilvG (Vspart_00040), ilvI (Vspart_00484), budB (Vspart_01019), ilvX_1 (Vspart_02648), ilvX_2 (Vspart_03321); acetolactate synthase I/III small subunit: ilvH (Vspart_00485); acetolactate synthase II small subunit: ilvM (Vspart_00039).
* (S)-2-Acetolactate => (R)-2,3-Dihydroxy-3-methylbutanoate. (R)-2,3-Dihydroxy-3-methylbutanoate + NADP+ <=> (S)-2-Acetolactate + NADPH + H+ (R04439, EC 1.1.1.86). Catalysed by ketol-acid reductoisomerase: ilvC (Vspart_00073).
* (R)-2,3-Dihydroxy-3-methylbutanoate => 3-Methyl-2-oxobutanoic acid. (R)-2,3-Dihydroxy-3-methylbutanoate <=> 3-Methyl-2-oxobutanoic acid + H2O (R04441, EC 4.2.1.9). Catalysed by dihydroxy-acid dehydratase: ilvD (Vspart_00037).
* Pantetheine => Pantetheine 4'-phosphate. ATP + Pantetheine <=> ADP + Pantetheine 4'-phosphate (R02971, EC 2.7.1.33). Catalysed by type I pantothenate kinase: coaA.
* N-((R)-Pantothenoyl)-L-cysteine => (R)-4'-Phosphopantothenoyl-L-cysteine. ATP + N-((R)-Pantothenoyl)-L-cysteine <=> ADP + (R)-4'-Phosphopantothenoyl-L-cysteine (R04391, EC 2.7.1.33). Catalysed by type I pantothenate kinase: coaA.

Other genes on the map
* /: holo-[acyl-carrier protein] synthase [EC:6.3.2.14 2.7.8.7]

Modules complete in this genome
* Valine/isoleucine biosynthesis, pyruvate => valine / 2-oxobutanoate => isoleucine (M00019)
* Coenzyme A biosynthesis, pantothenate => CoA (M00120)
